MapMan bin: Protein translocation > endoplasmic reticulum > GET post-translational insertion system > GET4-GET5 scaffold subcomplex > GET3-recruitment component GET4
Species: Gossypium hirsutum
Database: MapMan bin assignment (PLAZA 5.0)
Identifier: 23.3.2.3.1
Parent bin: Protein translocation > endoplasmic reticulum > GET post-translational insertion system > GET4-GET5 scaffold subcomplex

Genes assigned to this bin (5):
- Gohir.A05G344400
- Gohir.A13G021600
- Gohir.D04G082900
- Gohir.D05G316201
- Gohir.D13G022200
